One subsystem of EMBL GEMs Nocardia paucivorans NBRC 100373, a genome-scale metabolic model of Nocardia paucivorans NBRC 100373: 31 reactions and 11 genes.
The model file names no subsystems; reactions are grouped by the subsystem or pathway that their identifiers have in BiGG, VMH, KEGG or MetaCyc, so a group may be only a fragment of its pathway.

- Arsenate + 2 Reduced glutathione → Arsenite + Oxidized glutathione + H2O in the cytosol. Arsenate reductase (EC 1.20.4.1), encoded by WP_040791249.1.
- ATP [cytosol] + Cu2+ [cytosol] + H2O [cytosol] → ADP [cytosol] + H+ [cytosol] + Phosphate [cytosol] + Cu2+ [periplasm]. Copper (Cu+2) ABC transporter (periplasm) (EC 3.6.3.4), encoded by WP_040793568.1.
- Enterochelin + UDPglucose → H+ + UDP + Enterobactin monoglycosylated in the cytosol. Glycosyl transferase, encoded by WP_083874655.1.
- UDPglucose + Enterobactin monoglycosylated → H+ + UDP + Salmochelin-S4 in the cytosol. Glycosyl transferase, encoded by WP_083874655.1.
- Reduced FMN + Isethionic acid + O2 → FMN + Glycolaldehyde + H+ + H2O + Sulfite in the cytosol. FMNH2-dependent monooxygenase (EC 1.14.14.5), encoded by WP_040792616.1.
- Reduced FMN + Methanesulfonate + O2 → Formaldehyde + FMN + H+ + H2O + Sulfite in the cytosol. FMNH2-dependent monooxygenase (methanesulfonate) (EC 1.14.14.5), encoded by WP_040792616.1.
- Ethanesulfonate + Reduced FMN + O2 → Acetaldehyde + FMN + H+ + H2O + Sulfite in the cytosol. FMNH2-dependent monooxygenase (ethanesulfonate), encoded by WP_040792616.1.
- Butanesulfonate + Reduced FMN + O2 → Butanal + FMN + H+ + H2O + Sulfite in the cytosol. FMNH2-dependent monooxygenase (butanesulfonate) (EC 1.14.14.5), encoded by WP_040792616.1.
- Reduced FMN + O2 + Sulfoacetate → FMN + Glyoxylate + H+ + H2O + Sulfite in the cytosol. FMNH2-dependent monooxygenase (sulfoacetate), encoded by WP_040792616.1.
- Enterochelin [periplasm] + H+ [periplasm] → H+ [cytosol] + Enterochelin [extracellular space]. Enterochelin transport (secretion periplasm), encoded by WP_040788479.1.
- 4 Fe2+ + 4 H+ + O2 → 4 Fe3+ + 2 H2O in the periplasm. Ferroxidase (EC 1.16.3.1), no gene assigned.
- ATP [cytosol] + H2O [cytosol] + Hg2+ [cytosol] → ADP [cytosol] + H+ [cytosol] + Phosphate [cytosol] + Hg2+ [periplasm]. Mercury (Hg+2) ABC transporter (periplasm), encoded by WP_040793568.1.
- 2 H+ [cytosol] + Magnesium [periplasm] ⇌ Magnesium [cytosol] + 2 H+ [periplasm]. Magnesium (Mg+2) transport in/out via proton antiport (periplasm), no gene assigned.
- ATP [cytosol] + H2O [cytosol] + Magnesium [periplasm] → ADP [cytosol] + H+ [cytosol] + Magnesium [cytosol] + Phosphate [cytosol]. Magnesium (Mg+2) ABC transporter (ubtake, periplasm) (EC 3.6.3.2), encoded by WP_040791528.1.
- Mn2+ [cytosol] + H+ [periplasm] → H+ [cytosol] + Mn2+ [periplasm]. Manganese (Mn+2) transport out via proton antiport (periplasm), encoded by WP_040791787.1.
- Sodium [cytosol] + 2 H+ [periplasm] → 2 H+ [cytosol] + Sodium [periplasm]. Sodium proton antiporter (H:NA is 2) (periplasm), encoded by WP_083873845.1.
- Ammonium [periplasm] ⇌ Ammonium [cytosol]. Ammonia reversible transport (periplasm), spontaneous (no gene).
- ATP [cytosol] + H2O [cytosol] + Nickel [cytosol] → ADP [cytosol] + H+ [cytosol] + Phosphate [cytosol] + Nickel [periplasm]. Nickle (Ni+2) ABC transporter (periplasm) (EC 3.6.3.24), encoded by WP_040793568.1.
- Nickel [cytosol] + H+ [periplasm] → H+ [cytosol] + Nickel [periplasm]. Nickle (Ni+2) transport out via proton antiport (periplasm), encoded by WP_040791787.1.
- O2 [periplasm] ⇌ O2 [cytosol]. O2 transport via diffusion (periplasm), spontaneous (no gene).
- H+ [periplasm] + Salmochelin-S4 [periplasm] → H+ [cytosol] + Salmochelin-S4 [extracellular space]. Salmochelin S4 transport secretion periplasm, no gene assigned.
- ATP [cytosol] + Cadmium [cytosol] + H2O [cytosol] → ADP [cytosol] + H+ [cytosol] + Phosphate [cytosol] + Cadmium [periplasm]. Cadmium (Cd+2) ABC transporter (periplasm) (EC 3.6.3.46), encoded by WP_040793568.1.
- Cadmium [periplasm] → Cadmium [cytosol]. Cadmium (+2) transport in via permease (no H+), no gene assigned.
- Cadmium [cytosol] + H+ [periplasm] → H+ [cytosol] + Cadmium [periplasm]. Cadmium (Cd+2) transport out via proton antiport (periplasm), encoded by WP_040791787.1.
- ATP [cytosol] + Co2+ [cytosol] + H2O [cytosol] → ADP [cytosol] + H+ [cytosol] + Phosphate [cytosol] + Co2+ [periplasm]. Cobalt (Co+2) ABC transporter (periplasm), encoded by WP_040793568.1.
- Co2+ [periplasm] → Co2+ [cytosol]. Cobalt transport in via permease (no H+), no gene assigned.
- Co2+ [cytosol] + H+ [periplasm] → H+ [cytosol] + Co2+ [periplasm]. Cobalt (Co+2) transport out via proton antiport (periplasm), encoded by WP_040791787.1.
- H+ [periplasm] + Potassium [periplasm] → H+ [cytosol] + Potassium [cytosol]. Potassium transport in via proton symport (periplasm), encoded by WP_040791322.1 or WP_085995213.1.
- Potassium [cytosol] + H+ [periplasm] → H+ [cytosol] + Potassium [periplasm]. Potassium transport out via proton antiport (periplasm), encoded by WP_040791143.1.
- ATP [cytosol] + H2O [cytosol] + Zinc [cytosol] → ADP [cytosol] + H+ [cytosol] + Phosphate [cytosol] + Zinc [periplasm]. Zinc (Zn+2) ABC transporter, efflux (periplasm) (EC 3.6.3.5), encoded by WP_040793568.1.
- Zinc [periplasm] → Zinc [cytosol]. Zinc transport in via permease (no H+), no gene assigned.

Genes: WP_040791249.1, WP_040793568.1, WP_040791787.1, WP_083874655.1, WP_040792616.1, WP_040788479.1, WP_040791322.1, WP_085995213.1, WP_040791143.1, WP_040791528.1, WP_083873845.1

Subsystem: Inorganic Ion Transport and Metabolism